Inorganic Ion Transport and Metabolism in Arthrobacter rhombi B Ar 00 02
Subsystem of EMBL GEMs Arthrobacter rhombi B Ar 00 02, a genome-scale metabolic model of Arthrobacter rhombi B Ar 00 02. It holds 27 reactions and 13 genes.
The model file names no subsystems; reactions are grouped by the subsystem or pathway that their identifiers have in BiGG, VMH, KEGG or MetaCyc, so a group may be only a fragment of its pathway.

1. Copper (Cu+2) ABC transporter (periplasm) (CU2abcpp), EC 3.6.3.4
   ATP [cytosol] + Cu2+ [cytosol] + H2O [cytosol] → ADP [cytosol] + H+ [cytosol] + Phosphate [cytosol] + Cu2+ [periplasm]
   Genes: WP_086996142.1 or WP_086996194.1

2. Iron (II) transport in via proton symport (periplasm) (FE2t2pp)
   Fe2+ [periplasm] + H+ [periplasm] → Fe2+ [cytosol] + H+ [cytosol]
   Genes: WP_086995159.1

3. Ferroxidase (FEROpp), EC 1.16.3.1
   4 Fe2+ + 4 H+ + O2 → 4 Fe3+ + 2 H2O  (periplasm)
   Genes: WP_086997202.1

4. Mercury (Hg+2) ABC transporter (periplasm) (HG2abcpp)
   ATP [cytosol] + H2O [cytosol] + Hg2+ [cytosol] → ADP [cytosol] + H+ [cytosol] + Phosphate [cytosol] + Hg2+ [periplasm]
   Genes: WP_086996194.1

5. Potassium transport out via proton antiport (periplasm) (Kt3pp)
   Potassium [cytosol] + H+ [periplasm] → H+ [cytosol] + Potassium [periplasm]
   Genes: WP_086994281.1 or WP_086994720.1 or WP_087001305.1

6. Magnesium (Mg+2) ABC transporter (ubtake, periplasm) (MG2uabcpp), EC 3.6.3.2
   ATP [cytosol] + H2O [cytosol] + Magnesium [periplasm] → ADP [cytosol] + H+ [cytosol] + Magnesium [cytosol] + Phosphate [cytosol]
   Genes: WP_086998991.1 or WP_087001193.1

7. Manganese (Mn+2) transport out via proton antiport (periplasm) (MN2t3pp)
   Mn2+ [cytosol] + H+ [periplasm] → H+ [cytosol] + Mn2+ [periplasm]
   Genes: WP_086995464.1

8. Sodium proton antiporter (H:NA is 2) (periplasm) (NAt3_2pp)
   Sodium [cytosol] + 2 H+ [periplasm] → 2 H+ [cytosol] + Sodium [periplasm]
   Genes: WP_087000575.1

9. Sodium transport out via proton antiport (cytoplasm to periplasm) (NAt3pp)
   Sodium [cytosol] + H+ [periplasm] → H+ [cytosol] + Sodium [periplasm]
   Genes: WP_086994281.1 or WP_086994720.1

10. Ammonia reversible transport (periplasm) (NH4tpp)
   Ammonium [periplasm] ⇌ Ammonium [cytosol]
   Genes: none (spontaneous)

11. Nickle (Ni+2) ABC transporter (periplasm) (NI2abcpp), EC 3.6.3.24
   ATP [cytosol] + H2O [cytosol] + Nickel [cytosol] → ADP [cytosol] + H+ [cytosol] + Phosphate [cytosol] + Nickel [periplasm]
   Genes: WP_086996194.1

12. Nickle (Ni+2) transport out via proton antiport (periplasm) (NI2t3pp)
   Nickel [cytosol] + H+ [periplasm] → H+ [cytosol] + Nickel [periplasm]
   Genes: WP_086995464.1

13. Nitrite transport in via proton symport, reversible (periplasm) (NO2t2rpp)
   H+ [periplasm] + Nitrite [periplasm] ⇌ H+ [cytosol] + Nitrite [cytosol]

14. O2 transport via diffusion (periplasm) (O2tpp)
   O2 [periplasm] ⇌ O2 [cytosol]
   Genes: none (spontaneous)

15. Phosphate reversible transport via symport (periplasm) (PIt2rpp)
   H+ [periplasm] + Phosphate [periplasm] ⇌ H+ [cytosol] + Phosphate [cytosol]
   Genes: WP_086997598.1

16. Salmochelin S4 Fe III transport via ABC system periplasm (SALCHS4FEabcpp)
   ATP [cytosol] + H2O [cytosol] + Salmochelin-S4-Fe-III [periplasm] → ADP [cytosol] + H+ [cytosol] + Phosphate [cytosol] + Salmochelin-S4-Fe-III [cytosol]

17. Salmochelin S4 Fe III reduction Fe III unloading (SALCHS4FER1)
   FADH2 + 2 Salmochelin-S4-Fe-III → FAD + 2 Fe2+ + 2 H+ + 2 Salmochelin-S4  (cytosol)

18. Salmochelin S4 transport secretion periplasm (SALCHS4tex)
   H+ [periplasm] + Salmochelin-S4 [periplasm] → H+ [cytosol] + Salmochelin-S4 [extracellular space]

19. Cadmium (Cd+2) ABC transporter (periplasm) (CD2abcpp), EC 3.6.3.46
   ATP [cytosol] + Cadmium [cytosol] + H2O [cytosol] → ADP [cytosol] + H+ [cytosol] + Phosphate [cytosol] + Cadmium [periplasm]
   Genes: WP_086996194.1

20. Cadmium (+2) transport in via permease (no H+) (CD2tpp)
   Cadmium [periplasm] → Cadmium [cytosol]

21. Cadmium (Cd+2) transport out via proton antiport (periplasm) (CD2t3pp)
   Cadmium [cytosol] + H+ [periplasm] → H+ [cytosol] + Cadmium [periplasm]
   Genes: WP_086995464.1

22. Cobalt (Co+2) ABC transporter (periplasm) (COBALT2abcpp)
   ATP [cytosol] + Co2+ [cytosol] + H2O [cytosol] → ADP [cytosol] + H+ [cytosol] + Phosphate [cytosol] + Co2+ [periplasm]
   Genes: WP_086996139.1 or WP_086996194.1

23. Cobalt II transport via ABC system periplasm I (Cobalt2abcppI)
   ATP [cytosol] + H2O [cytosol] + Co2+ [periplasm] → ADP [cytosol] + Co2+ [cytosol] + H+ [cytosol] + Phosphate [cytosol]

24. Cobalt (Co+2) transport out via proton antiport (periplasm) (COBALT2t3pp)
   Co2+ [cytosol] + H+ [periplasm] → H+ [cytosol] + Co2+ [periplasm]
   Genes: WP_086995464.1

25. Zinc (Zn+2) ABC transporter, efflux (periplasm) (ZN2abcpp), EC 3.6.3.5
   ATP [cytosol] + H2O [cytosol] + Zinc [cytosol] → ADP [cytosol] + H+ [cytosol] + Phosphate [cytosol] + Zinc [periplasm]
   Genes: WP_086996194.1

26. Zinc transport in via permease (no H+) (ZN2tpp)
   Zinc [periplasm] → Zinc [cytosol]

27. Zinc (Zn+2) transport out via proton antiport (periplasm) (ZN2t3pp)
   Zinc [cytosol] + H+ [periplasm] → H+ [cytosol] + Zinc [periplasm]
   Genes: WP_086995464.1